Path2Models BMID000000141850: Phenylalanine metabolism
Organism: Pseudomonas syringae pv. phaseolicola (strain 1448A / Race 6)
18 reactions and 21 genes.
The model assigns no subsystems; reactions are grouped by the KEGG pathway of their KEGG reaction, so a group may be only a fragment of its pathway. Arrows are two-way because the pipeline did not curate directions.

1. 4-hydroxy-2-oxopentanoate pyruvate-lyase (acetaldehyde-forming), EC 4.1.3.39
   pyruvate + acetaldehyde ⇌ 4-hydroxy-2-oxopentanoate  (intracellular)
   Genes: PSPPH_2158

2. L-Phenylalanine:2-oxoglutarate aminotransferase, EC 2.6.1.1, 2.6.1.24, 2.6.1.42, 2.6.1.5, 2.6.1.57, 2.6.1.58, 2.6.1.60, 2.6.1.7, 2.6.1.9
   2-oxoglutarate + L-phenylalanine ⇌ keto-phenylpyruvate + L-glutamate  (intracellular)
   Genes: PSPPH_1939 or PSPPH_4927 or PSPPH_4136 or PSPPH_2453

3. Phenylpyruvate:oxygen oxidoreductase (hydroxylating,decarboxylating), EC 1.13.11.27
   CO(2) + (2-hydroxyphenyl)acetate ⇌ keto-phenylpyruvate + dioxygen  (intracellular)
   Genes: PSPPH_2105 or PSPPH_3250

4. Phenethylamine:oxygen oxidoreductase (deaminating), EC 1.4.3.21, 1.4.3.22, 1.4.3.4, 1.4.3.6
   H2O + dioxygen + phenylethylamine ⇌ NH4(+) + hydrogen peroxide + phenylacetaldehyde  (intracellular)
   Genes: PSPPH_0446

5. D-phenylalanine:acceptor oxidoreductase (deaminating), EC 1.4.99.1
   H2O + D-phenylalanine zwitterion + an oxidized electron acceptor ⇌ NH4(+) + keto-phenylpyruvate + AH2  (intracellular)
   Genes: PSPPH_0223

6. 2-phenylacetamide amidohydrolase, EC 3.5.1.4
   H(+) + H2O + 2-phenylacetamide ⇌ H(+) + NH4(+) + phenylacetate  (intracellular)
   Genes: PSPPH_2976

7. L-phenylalanine:NAD+ oxidoreductase (deaminating), EC 1.4.1.20, 1.4.1.9
   H2O + NAD(+) + L-phenylalanine ⇌ H(+) + NADH(2-) + NH4(+) + keto-phenylpyruvate  (intracellular)
   Genes: PSPPH_1939 or PSPPH_2453 or PSPPH_4136 or PSPPH_4927

8. trans-cinnamate,NADH:oxygen oxidoreductase (2,3-hydroxylating), EC 1.14.12.19
   H(+) + NADH(2-) + dioxygen + (2E)-3-phenylprop-2-enoate ⇌ (2E)-3-(cis-5,6-dihydroxycyclohexa-1,3-dien-1-yl)prop-2-enoate + NAD(+)  (intracellular)
   Genes: PSPPH_2340

9. 3-phenylpropanoate,NADH:oxygen oxidoreductase (2,3-hydroxylating), EC 1.14.12.19
   H(+) + NADH(2-) + 3-phenylpropionate + dioxygen ⇌ 3-(cis-5,6-dihydroxycyclohexa-1,3-dienyl)propanoate + NAD(+)  (intracellular)
   Genes: PSPPH_2340

10. (S)-3-hydroxyacyl-CoA:NAD+ oxidoreductase, EC 1.1.1.157, 1.1.1.35
   H(+) + NADH(2-) + 3-oxoadipyl-CoA(5-) ⇌ 3-hydroxyadipyl-CoA + NAD(+)  (intracellular)
   Genes: PSPPH_3210

11. (3S)-3-hydroxyacyl-CoA hydro-lyase, EC 4.2.1.17
   H2O + 2,3-didehydroadipoyl-CoA ⇌ 3-hydroxyadipyl-CoA  (intracellular)
   Genes: PSPPH_1834 or PSPPH_2210 or PSPPH_2608 or PSPPH_3210

12. L-Phenylalanine:oxygen oxidoreductase (deaminating), EC 1.4.3.2
   H2O + dioxygen + L-phenylalanine ⇌ NH4(+) + keto-phenylpyruvate + hydrogen peroxide  (intracellular)
   Genes: PSPPH_1939 or PSPPH_2453 or PSPPH_4136 or PSPPH_4927

13. L-phenylalanine:pyruvate aminotransferase, EC 2.6.1.58
   pyruvate + L-phenylalanine ⇌ keto-phenylpyruvate + L-alanine zwitterion  (intracellular)
   Genes: PSPPH_1939 or PSPPH_2453 or PSPPH_4136 or PSPPH_4927

14. R09840, EC 3.1.2.-
   H2O + phenylacetyl-CoA(4-) ⇌ H(+) + CoA + phenylacetate  (intracellular)
   Genes: PSPPH_0244

15. L-Phenylalanine,tetrahydrobiopterin:oxygen oxidoreductase (4-hydroxylating), EC 1.14.16.1
   5,6,7,8-tetrahydrobiopterin + dioxygen + L-phenylalanine ⇌ H2O + D-erythro-7,8-dihydrobiopterin + L-tyrosine zwitterion  (intracellular)
   Genes: PSPPH_3531

16. L-Phenylalanine:oxygen 2-oxidoreductase (decarboxylating), EC 1.11.1.21, 1.11.1.7
   dioxygen + L-phenylalanine ⇌ CO(2) + 2-phenylacetamide  (intracellular)
   Genes: PSPPH_4229

17. N-Benzoylglycine amidohydrolase, EC 3.5.1.32
   benzoate + glycine ⇌ N-benzoylglycine + H2O  (intracellular)
   Genes: PSPPH_3465

18. Succinyl-CoA:acetyl-CoA C-acyltransferase, EC 2.3.1.-, 2.3.1.16, 2.3.1.174
   CoA + 3-oxoadipyl-CoA(5-) ⇌ acetyl-CoA(4-) + succinyl-CoA(5-)  (intracellular)
   Genes: PSPPH_4017 or PSPPH_3209